1-deoxy-D-xylulose 5-phosphate biosynthesis in Megalodesulfovibrio gigas DSM 1382 = ATCC 19364

Class: Metabolic intermediate biosynthesis. Proteins placed by automatic annotation (unreviewed entries).

Sub-pathway: 1-deoxy-D-xylulose 5-phosphate from D-glyceraldehyde 3-phosphate and pyruvate
Step 1 of 1: 1-deoxy-D-xylulose-5-phosphate synthase (EC 2.2.1.7). Genes: dxs (DGI_2795, T2GEB3)
  D-glyceraldehyde 3-phosphate + pyruvate + H(+) = 1-deoxy-D-xylulose 5-phosphate + CO2 [RHEA:12605]
